Pyridoxal 5'-phosphate salvage in Chimaeribacter californicus

Class: Cofactor metabolism. Proteins placed by automatic annotation (unreviewed entries).

Sub-pathway: pyridoxal 5'-phosphate from pyridoxal
Step 1 of 1: pyridoxal kinase (EC 2.7.1.35). Genes: pdxY (CYR55_01910, A0A2N5EGG1)
  pyridoxal + ATP = pyridoxal 5'-phosphate + ADP + H(+) [RHEA:10224]

Sub-pathway: pyridoxal 5'-phosphate from pyridoxine 5'-phosphate
Step 1 of 1: pyridoxal 5'-phosphate synthase (EC 1.4.3.5). Genes: pdxH (CYR55_01900, A0A2N5EGG9)
  pyridoxine 5'-phosphate + O2 = pyridoxal 5'-phosphate + H2O2 [RHEA:15149]
  pyridoxamine 5'-phosphate + O2 + H2O = pyridoxal 5'-phosphate + H2O2 + NH4(+) [RHEA:15817]
